# Solute transport > carrier-mediated transport > APC superfamily > AAAP family > amino acid transporter (LHT)

Organism: Cucumis sativus L.
Source: MapMan bin assignment (PLAZA 5.0)

Genes assigned to this bin (8):
CsaV3_1G012100, CsaV3_2G033110, CsaV3_3G027290, CsaV3_4G033940, CsaV3_5G030520, CsaV3_5G034060, CsaV3_6G001170, CsaV3_7G001470

Identifier: 24.2.3.4.2
Parent bin: Solute transport > carrier-mediated transport > APC superfamily > AAAP family
